Organism: Pseudoduganella rivuli. Proteins placed by automatic annotation (unreviewed entries).

Sub-pathway: chorismate from D-erythrose 4-phosphate and phosphoenolpyruvate
Step 1 of 7: 3-deoxy-7-phosphoheptulonate synthase (EC 2.5.1.54). Genes: aroG (GJ700_28045, A0A7X2IT70), GJ700_05045 (A0A7X2LSS6)
  D-erythrose 4-phosphate + phosphoenolpyruvate + H2O = 7-phospho-2-dehydro-3-deoxy-D-arabino-heptonate + phosphate [RHEA:14717]
Step 2 of 7: 3-dehydroquinate synthase (EC 4.2.3.4); shikimate kinase (EC 2.7.1.71). Genes: aroB (GJ700_25385, A0A7X2IS03)
  7-phospho-2-dehydro-3-deoxy-D-arabino-heptonate = 3-dehydroquinate + phosphate [RHEA:21968]
  shikimate + ATP = 3-phosphoshikimate + ADP + H(+) [RHEA:13121]
Step 3 of 7: 3-dehydroquinate dehydratase (EC 4.2.1.10). Genes: aroQ (GJ700_10520, A0A7X2ILV8), aroQ (GJ700_22870, A0A7X2IQZ3)
  3-dehydroquinate = 3-dehydroshikimate + H2O [RHEA:21096]
Step 4 of 7: shikimate dehydrogenase (NADP(+)) (EC 1.1.1.25). Genes: aroE (GJ700_22830, A0A7X2IRA7)
  shikimate + NADP(+) = 3-dehydroshikimate + NADPH + H(+) [RHEA:17737]
Step 6 of 7: 3-phosphoshikimate 1-carboxyvinyltransferase (EC 2.5.1.19). Genes: aroA (GJ700_20435, A0A7X2IQ96)
  3-phosphoshikimate + phosphoenolpyruvate = 5-O-(1-carboxyvinyl)-3-phosphoshikimate + phosphate [RHEA:21256]
Step 7 of 7: chorismate synthase (EC 4.2.3.5). Genes: aroC (GJ700_23450, A0A7X2LUQ4)
  5-O-(1-carboxyvinyl)-3-phosphoshikimate = chorismate + phosphate [RHEA:21020]

Pathway: chorismate biosynthesis (metabolic intermediate biosynthesis) in Pseudoduganella rivuli.
